A KEGG organism pathway
Organism: Catenibacterium mitsuokai (Prokaryotes > Bacteria > other Bacillota > Catenibacterium)
Derived from the reference map by orthology, which does not show that the pathway is active here.

Reaction sequence 1
1. L-Glutamate => L-Glutamyl 5-phosphate. ATP + L-Glutamate <=> ADP + L-Glutamyl 5-phosphate (R00239, EC 2.7.2.11). Catalysed by glutamate 5-kinase: proB (NQ499_09910).
2. L-Glutamyl 5-phosphate => L-Glutamate 5-semialdehyde. L-Glutamate 5-semialdehyde + Orthophosphate + NADP+ <=> L-Glutamyl 5-phosphate + NADPH + H+ (R03313, EC 1.2.1.41). Catalysed by glutamate-5-semialdehyde dehydrogenase: NQ499_09905.
3. L-Glutamate 5-semialdehyde <=> (S)-1-Pyrroline-5-carboxylate. L-Glutamate 5-semialdehyde <=> (S)-1-Pyrroline-5-carboxylate + H2O (R03314). Non-enzymatic.
4. (S)-1-Pyrroline-5-carboxylate <=> L-Proline. L-Proline + NADP+ <=> (S)-1-Pyrroline-5-carboxylate + NADPH + H+ (R01251, EC 1.5.1.2). Catalysed by pyrroline-5-carboxylate reductase: proC (NQ499_04815).

Reaction sequence 2 (genes listed for only part of it)
1. L-Arginine => Agmatine. L-Arginine <=> Agmatine + CO2 (R00566, EC 4.1.1.19). Catalysed by arginine decarboxylase: NQ499_03490.
2. Agmatine => Putrescine. Reaction R01157. No gene is listed for this step.
3. New starting compound: S-Adenosyl-L-methionine => S-Adenosylmethioninamine. Reaction R00178. No gene is listed for this step.
4. S-Adenosylmethioninamine + Putrescine => Spermidine. S-Adenosylmethioninamine + Putrescine <=> 5'-Methylthioadenosine + Spermidine (R01920, EC 2.5.1.16). Catalysed by spermidine synthase: speE (NQ499_03485).

Further reactions
  N4-Acetylaminobutanal => 4-Acetamidobutanoate. N4-Acetylaminobutanal + NAD+ + H2O <=> 4-Acetamidobutanoate + NADH + H+ (R05050, EC 1.2.1.3). Catalysed by aldehyde dehydrogenase (NAD+): NQ499_13220.
  (S)-1-Pyrroline-5-carboxylate <=> L-Proline. L-Proline + NAD+ <=> (S)-1-Pyrroline-5-carboxylate + NADH + H+ (R01248, EC 1.5.1.2). Catalysed by pyrroline-5-carboxylate reductase: proC.
  Agmatine => N-Carbamoylputrescine. Agmatine + H2O <=> N-Carbamoylputrescine + Ammonia (R01416, EC 3.5.3.12). Catalysed by agmatine deiminase: aguA (NQ499_03470).
  N-Carbamoylputrescine => Putrescine. N-Carbamoylputrescine + H2O <=> Putrescine + CO2 + Ammonia (R01152, EC 3.5.1.53). Catalysed by N-carbamoylputrescine amidase: aguB (NQ499_03465).
  4-Aminobutyraldehyde => 4-Aminobutanoate. 4-Aminobutyraldehyde + NADP+ + H2O <=> 4-Aminobutanoate + NADPH + H+ (R01986, EC 1.2.1.3). Catalysed by aldehyde dehydrogenase (NAD+): NQ499_13220.
  4-Aminobutyraldehyde => 4-Aminobutanoate. 4-Aminobutyraldehyde + NAD+ + H2O <=> 4-Aminobutanoate + NADH + H+ (R02549, EC 1.2.1.3). Catalysed by aldehyde dehydrogenase (NAD+): NQ499_13220.
  Agmatine => N1-[(S)-3-amino-3-carboxypropyl]agmatine. N1-[(S)-3-amino-3-carboxypropyl]agmatine + NADP+ + H2O <=> Agmatine + L-Aspartate 4-semialdehyde + NADPH + H+ (R13291, EC 1.5.1.55). Catalysed by carboxyaminopropylagmatine dehydrogenase: NQ499_03480.
  N1-[(S)-3-amino-3-carboxypropyl]agmatine => N1-(3-Aminopropyl)agmatine. N1-[(S)-3-amino-3-carboxypropyl]agmatine <=> N1-(3-Aminopropyl)agmatine + CO2 (R13284, EC 4.1.1.127). Catalysed by carboxyaminopropylagmatine decarboxylase: nspC (NQ499_03475).
  L-1-Pyrroline-3-hydroxy-5-carboxylate => Hydroxyproline. Hydroxyproline + NAD+ <=> L-1-Pyrroline-3-hydroxy-5-carboxylate + NADH + H+ (R03291, EC 1.5.1.2). Catalysed by pyrroline-5-carboxylate reductase: proC.
  L-1-Pyrroline-3-hydroxy-5-carboxylate => Hydroxyproline. Hydroxyproline + NADP+ <=> L-1-Pyrroline-3-hydroxy-5-carboxylate + NADPH + H+ (R03293, EC 1.5.1.2). Catalysed by pyrroline-5-carboxylate reductase: proC.

Name of this pathway: Arginine and proline metabolism - Catenibacterium mitsuokai
KEGG pathway cmit00330
Class: Metabolism > Amino acid metabolism

Modules complete in this genome
  Proline biosynthesis, glutamate => proline (M00015)
